# Lipid metabolism > lipid degradation

Organism: Helianthus annuus
Source: MapMan bin assignment (PLAZA 5.0)

Lipid metabolism > lipid degradation > triacylglycerol lipase activities (23):
- HanXRQChr01g0008241
- HanXRQChr02g0053501
- HanXRQChr02g0058791
- HanXRQChr04g0103171
- HanXRQChr04g0103191
- HanXRQChr04g0103201
- HanXRQChr04g0114491
- HanXRQChr06g0176801
- HanXRQChr07g0195361
- HanXRQChr07g0200781
- HanXRQChr09g0246181
- HanXRQChr09g0252711
- HanXRQChr09g0263781
- HanXRQChr09g0263801
- HanXRQChr09g0263811
- HanXRQChr09g0277331
- HanXRQChr10g0296971
- HanXRQChr11g0333531
- HanXRQChr12g0373721
- HanXRQChr13g0395891
- HanXRQChr14g0438461
- HanXRQChr15g0486941
- HanXRQChr15g0490301

Lipid metabolism > lipid degradation > phospholipase activities (84):
- HanXRQChr03g0069251
- HanXRQChr10g0293451
- HanXRQChr05g0130071
- HanXRQChr09g0245241
- HanXRQChr06g0167811
- HanXRQChr05g0152761
- HanXRQChr14g0437451
- HanXRQChr02g0038291
- HanXRQChr14g0428501
- HanXRQChr16g0523551
- HanXRQChr04g0120241
- HanXRQChr06g0170641
- HanXRQChr15g0471381
- HanXRQChr09g0245981
- HanXRQChr08g0218941
- HanXRQChr12g0356271
- HanXRQChr03g0067441
- HanXRQChr15g0496651
- HanXRQChr04g0106061
- HanXRQChr13g0413971
- HanXRQChr01g0005201
- HanXRQChr09g0245991
- HanXRQChr07g0192481
- HanXRQChr09g0257051
- HanXRQChr12g0358741
- HanXRQChr15g0466701
- HanXRQChr09g0263521
- HanXRQChr02g0038691
- HanXRQChr03g0067351
- HanXRQChr03g0062111
- HanXRQChr15g0489971
- HanXRQChr15g0494451
- HanXRQChr16g0522671
- HanXRQChr14g0456931
- HanXRQChr05g0129871
- HanXRQChr03g0078501
- HanXRQChr09g0249691
- HanXRQChr15g0464201
- HanXRQChr06g0167901
- HanXRQChr04g0104101
- HanXRQChr03g0093601
- HanXRQChr15g0494481
- HanXRQChr06g0169321
- HanXRQChr01g0003641
- HanXRQChr06g0165161
- HanXRQChr09g0263511
- HanXRQChr03g0092971
- HanXRQChr04g0095491
- HanXRQChr12g0367621
- HanXRQChr09g0258061
- HanXRQChr09g0245751
- HanXRQChr03g0067121
- HanXRQChr06g0169211
- HanXRQChr09g0245971
- HanXRQChr16g0507481
- HanXRQChr15g0481581
- HanXRQChr13g0401131
- HanXRQChr03g0092991
- HanXRQChr11g0325811
- HanXRQChr15g0489961
- HanXRQChr05g0152751
- HanXRQChr02g0038241
- HanXRQChr16g0521341
- HanXRQChr04g0109201
- HanXRQChr01g0003891
- HanXRQChr06g0165151
- HanXRQChr12g0368831
- HanXRQChr10g0285391
- HanXRQChr06g0168351
- HanXRQChr07g0203011
- HanXRQChr10g0302351
- HanXRQChr13g0387511
- HanXRQChr10g0313601
- HanXRQChr04g0095501
- HanXRQChr13g0426061
- HanXRQChr07g0199221
- HanXRQChr04g0096851
- HanXRQChr03g0083791
- HanXRQChr02g0038251
- HanXRQChr02g0038271
- HanXRQChr12g0382141
- HanXRQChr11g0353611
- HanXRQChr02g0038351
- HanXRQChr09g0263501

Lipid metabolism > lipid degradation > fatty acid degradation (50):
HanXRQChr03g0078181, HanXRQChr03g0076471, HanXRQChr14g0445181, HanXRQChr12g0385531, HanXRQChr04g0127581, HanXRQChr02g0059581, HanXRQChr17g0565261, HanXRQChr12g0355031, HanXRQChr03g0087031, HanXRQChr16g0526381, HanXRQChr03g0078631, HanXRQChr11g0353261, HanXRQChr05g0154041, HanXRQChr12g0367491, HanXRQChr12g0381551, HanXRQChr10g0318651, HanXRQChr12g0385541, HanXRQChr03g0061501, HanXRQChr05g0148171, HanXRQChr04g0119581, HanXRQChr01g0014711, HanXRQChr03g0089421, HanXRQChr04g0110581, HanXRQChr03g0092231, HanXRQChr13g0418991,
HanXRQChr12g0377171, HanXRQChr14g0450041, HanXRQChr10g0300041, HanXRQChr14g0450081, HanXRQChr14g0429001, HanXRQChr13g0419031, HanXRQChr14g0450071, HanXRQChr10g0288901, HanXRQChr14g0449991, HanXRQChr05g0134371, HanXRQChr11g0331731, HanXRQChr05g0148551, HanXRQChr01g0029861, HanXRQChr17g0535991, HanXRQChr13g0386841, HanXRQChr03g0069451, HanXRQChr17g0565241, HanXRQChr14g0458271, HanXRQChr07g0187571, HanXRQChr16g0529461, HanXRQChr10g0296521, HanXRQChr03g0071661, HanXRQChr04g0127591, HanXRQChr10g0296841, HanXRQChr03g0089451

Lipid metabolism > lipid degradation > glycerol metabolism (6):
- HanXRQChr05g0143001
- HanXRQChr08g0218541
- HanXRQChr11g0341091
- HanXRQChr17g0564181
- HanXRQChr02g0034821
- HanXRQChr04g0125061

Lipid metabolism > lipid degradation > sphingolipid degradation (14):
HanXRQChr13g0407131, HanXRQChr01g0006741, HanXRQChr11g0329671, HanXRQChr08g0209781, HanXRQChr10g0285181, HanXRQChr08g0209891, HanXRQChr14g0427531, HanXRQChr17g0557251, HanXRQChr04g0112071, HanXRQChr07g0185671, HanXRQChr05g0135581, HanXRQChr01g0015891, HanXRQChr16g0517801, HanXRQChr01g0005541

Identifier: 5.7
Parent bin: Lipid metabolism
Child terms with annotated genes: Lipid metabolism > lipid degradation > triacylglycerol lipase activities (23); Lipid metabolism > lipid degradation > phospholipase activities (84); Lipid metabolism > lipid degradation > fatty acid degradation (50); Lipid metabolism > lipid degradation > glycerol metabolism (6); Lipid metabolism > lipid degradation > sphingolipid degradation (14)
